Protein lipoylation via endogenous pathway in Thermodesulfobium acidiphilum

Class: Protein modification. Proteins placed by automatic annotation (unreviewed entries).

Sub-pathway: protein N(6)-(lipoyl)lysine from octanoyl-[acyl-carrier-protein]
Step 2 of 2: lipoyl synthase (EC 2.8.1.8). Genes: lipA (TDSAC_1122, A0A2R4W1B6)
  [[Fe-S] cluster scaffold protein carrying a second [4Fe-4S](2+) cluster] + N(6)-octanoyl-L-lysyl-[protein] + 2 oxidized [2Fe-2S]-[ferredoxin] + 2 S-adenosyl-L-methionine + 4 H(+) = [[Fe-S] cluster scaffold protein] + N(6)-[(R)-dihydrolipoyl]-L-lysyl-[protein] + 4 Fe(3+) + 2 hydrogen sulfide + 2 5'-deoxyadenosine + 2 L-methionine + 2 reduced [2Fe-2S]-[ferredoxin] [RHEA:16585]
